Organism: Homo sapiens
Evidence: text mining, prediction, high-throughput screens or automatic expansion of pathway diagrams; not curated as such by hand

Text-mined or predicted regulation:
- CSNK2A2 (Casein kinase II subunit alpha') acts on [this gene product] [NetworKIN; PMID 17570479]
- PRKDC (DNA-dependent protein kinase catalytic subunit) acts on [this gene product] [NetworKIN; PMID 17570479]
- RPS6KA3 (Ribosomal protein S6 kinase alpha-3) acts on [this gene product] [NetworKIN; PMID 17570479]
- [this gene product] ([this gene product]) induces transcription of [this gene product] [ExTRI; PMID 12218053, 1682056, 2909514]
- ESR1 (Estrogen receptor) induces transcription of [this gene product] [ExTRI, PAZAR, DoRothEA confidence D; PMID 11578528]
- ESRRB (Steroid hormone receptor ERR2) induces transcription of [this gene product] [ExTRI; PMID 16439465]
- RARA (Retinoic acid receptor alpha) induces transcription of [this gene product] [ExTRI; PMID 1682056]
- TP53 (Cellular tumor antigen p53) induces transcription of [this gene product] [GEREDB; PMID 8393159]
- Transcription factors without a cited paper, each regulates transcription of [this gene product]: BHLHE40, FOXK2, GFI1B, KLF5, KLF9, MAZ, MYNN, NEUROD1, TCF4, ZHX1, ZNF740 [ReMap, DoRothEA confidence D]; CEBPA, CTCF, EGR1, ETS1, FOXA1, HNF4A, MITF, PRDM14, TFAP2C, ZNF263 [PAZAR, DoRothEA confidence D]; SP4, ZBTB7A [HOCOMOCO, ReMap, DoRothEA confidence C]
- Phosphorylation at Ser12 by CSNK2A2 [KEA; PMID 17570479]

Target: THRA
Identifier: P10827
Protein name: Thyroid hormone receptor alpha